One subsystem of EMBL GEMs Oscillochloris trichoides DG 6, a genome-scale metabolic model of Oscillochloris trichoides DG 6: 11 reactions and 13 genes.
The model file names no subsystems; reactions are grouped by the subsystem or pathway that their identifiers have in BiGG, VMH, KEGG or MetaCyc, so a group may be only a fragment of its pathway.

1. Alanyl aminopeptidase (cys-gly), EC 3.4.13.18
   Cys-Gly + H2O => L-Cysteine + Glycine  (cytosol)
   Genes: WP_006561100.1 or WP_006563735.1

2. Cysteine synthase  Thiosulfate, EC 2.5.1.47, 2.5.1.49, 4.2.99.8
   O-Acetyl-L-serine + Reduced thioredoxin + Thiosulfate <=> Acetate + L-Cysteine + H+ + Sulfite + Oxidized thioredoxin  (cytosol)
   Genes: WP_006561213.1

3. Cysteine Desulfhydrase, EC 4.4.1.8
   L-Cysteine + H2O => Hydrogen sulfide + Ammonium + Pyruvate  (cytosol)
   Genes: WP_006562023.1

4. Cysteine synthase, EC 2.5.1.65
   O-Acetyl-L-serine + Hydrogen sulfide => Acetate + L-Cysteine + H+  (cytosol)
   Genes: WP_006561213.1 or WP_044200526.1

5. Cysteine synthase, EC 2.5.1.47, 2.5.1.65
   O-Acetyl-L-serine + Hydrogen sulfide => Acetate + L-Cysteine  (cytosol)
   Genes: WP_006561213.1

6. Sulfate adenyltransferase, EC 2.7.7.4
   ATP + GTP + H2O + Sulfate => Adenosine 5'-phosphosulfate + GDP + Phosphate + Diphosphate  (cytosol)
   Genes: WP_006560757.1

7. Adenylyl-sulfate kinase, EC 2.7.1.25
   Adenosine 5'-phosphosulfate + ATP => ADP + H+ + 3'-Phosphoadenylyl sulfate  (cytosol)
   Genes: WP_006562173.1

8. Phosphoadenylyl-sulfate reductase (thioredoxin), EC 1.8.4.8
   3'-Phosphoadenylyl sulfate + Reduced thioredoxin => 2 H+ + Adenosine 3',5'-bisphosphate + Sulfite + Oxidized thioredoxin  (cytosol)
   Genes: WP_006562143.1 or WP_006563651.1

9. 3',5'-bisphosphate nucleotidase, EC 3.1.3.7
   H2O + Adenosine 3',5'-bisphosphate => AMP + Phosphate  (cytosol)
   Genes: WP_006560934.1

10. Serine O-acetyltransferase, EC 2.3.1.30
   Acetyl-CoA + L-Serine <=> O-Acetyl-L-serine + Coenzyme A  (cytosol)
   Genes: WP_006560562.1 or WP_006560573.1 or WP_006561526.1

11. O-acetyl-L-serine sulfhydrylase, EC 2.5.1.47
   O-Acetyl-L-serine + Thiosulfate => Acetate + S-Sulfo-L-cysteine  (cytosol)
   Genes: WP_006561213.1

Genes: WP_006562173.1, WP_006561213.1, WP_006561100.1, WP_006563735.1, WP_006560934.1, WP_006562023.1, WP_044200526.1, WP_006562143.1, WP_006563651.1, WP_006560757.1, WP_006560562.1, WP_006560573.1, WP_006561526.1

Subsystem: Cysteine Metabolism